Organism: Olea europaea. Proteins placed by automatic annotation (unreviewed entries).

Other members. Genes: IPPI (J9XH60)

Pathway: dimethylallyl diphosphate biosynthesis (isoprenoid biosynthesis) in Olea europaea.
